# Thiamine metabolism - Globicatella sanguinis
KEGG pathway gsg00730
Organism: Globicatella sanguinis (Prokaryotes > Bacteria > Bacilli > Globicatella)
Derived from the reference map by orthology, which does not show that the pathway is active here.
Only part of this genome's gene assignments is listed here.
Class: Metabolism > Metabolism of cofactors and vitamins

[Thiamine salvage pathway, HMP/HET => TMP (module M00899, complete in this genome)]
1) 5-(2-Hydroxyethyl)-4-methylthiazole => 4-Methyl-5-(2-phosphooxyethyl)thiazole. ATP + 5-(2-Hydroxyethyl)-4-methylthiazole <=> ADP + 4-Methyl-5-(2-phosphooxyethyl)thiazole (R04448, EC 2.7.1.50). Catalysed by hydroxyethylthiazole kinase: thiM (CYJ72_003725).
2) New starting compound: 4-Amino-5-hydroxymethyl-2-methylpyrimidine => 4-Amino-2-methyl-5-(phosphooxymethyl)pyrimidine. ATP + 4-Amino-5-hydroxymethyl-2-methylpyrimidine <=> ADP + 4-Amino-2-methyl-5-(phosphooxymethyl)pyrimidine (R03471, EC 2.7.1.49). Catalysed by hydroxymethylpyrimidine/phosphomethylpyrimidine kinase: thiD (CYJ72_003730).
3) 4-Amino-2-methyl-5-(phosphooxymethyl)pyrimidine => 4-Amino-5-hydroxymethyl-2-methylpyrimidine diphosphate. ATP + 4-Amino-2-methyl-5-(phosphooxymethyl)pyrimidine <=> ADP + 4-Amino-5-hydroxymethyl-2-methylpyrimidine diphosphate (R04509, EC 2.7.4.7). Catalysed by hydroxymethylpyrimidine/phosphomethylpyrimidine kinase: thiD.
4) 4-Amino-5-hydroxymethyl-2-methylpyrimidine diphosphate + 4-Methyl-5-(2-phosphooxyethyl)thiazole => Thiamin monophosphate. 4-Amino-5-hydroxymethyl-2-methylpyrimidine diphosphate + 4-Methyl-5-(2-phosphooxyethyl)thiazole <=> Diphosphate + Thiamin monophosphate (R03223, EC 2.5.1.3). Catalysed by thiamine-phosphate pyrophosphorylase: thiE (CYJ72_003735).

[Further reactions]
- Adenylyl-[sulfur-carrier protein] => Thiocarboxy-[sulfur-carrier protein]. [Enzyme]-S-sulfanylcysteine + Adenylyl-[sulfur-carrier protein] + Reduced acceptor <=> AMP + Thiocarboxy-[sulfur-carrier protein] + [Enzyme]-cysteine + Acceptor (R07461, EC 2.8.1.4). Catalysed by tRNA uracil 4-sulfurtransferase: thiI (CYJ72_003815).
- 4-Amino-5-hydroxymethyl-2-methylpyrimidine diphosphate + 2-(2-Carboxy-4-methylthiazol-5-yl)ethyl phosphate => Thiamin monophosphate. 4-Amino-5-hydroxymethyl-2-methylpyrimidine diphosphate + 2-(2-Carboxy-4-methylthiazol-5-yl)ethyl phosphate <=> Thiamin monophosphate + Diphosphate + CO2 (R10712, EC 2.5.1.3). Catalysed by thiamine-phosphate pyrophosphorylase: thiE.
- Thiamin monophosphate => Thiamine. Thiamin monophosphate + H2O <=> Thiamine + Orthophosphate (R02135, EC 3.1.3.100). Catalysed by ribosome biogenesis GTPase / thiamine phosphate phosphatase: rsgA (CYJ72_002355).
- Thiamine => Thiamin diphosphate. ATP + Thiamine <=> AMP + Thiamin diphosphate (R00619, EC 2.7.6.2). Catalysed by thiamine pyrophosphokinase: CYJ72_002345.
- Thiamin diphosphate => Thiamin monophosphate. Thiamin diphosphate + H2O <=> Thiamin monophosphate + Orthophosphate (R00615, EC 3.6.1.-). Catalysed by ribosome biogenesis GTPase / thiamine phosphate phosphatase: rsgA.
- Thiamine => 4-Amino-5-hydroxymethyl-2-methylpyrimidine + 5-(2-Hydroxyethyl)-4-methylthiazole. Thiamine + H2O <=> 4-Amino-5-hydroxymethyl-2-methylpyrimidine + 5-(2-Hydroxyethyl)-4-methylthiazole + H+ (R02133, EC 3.5.99.2). Catalysed by thiaminase (transcriptional activator TenA): tenA (CYJ72_003705).
- 4-Amino-5-aminomethyl-2-methylpyrimidine => 4-Amino-5-hydroxymethyl-2-methylpyrimidine. 4-Amino-5-aminomethyl-2-methylpyrimidine + H2O <=> 4-Amino-5-hydroxymethyl-2-methylpyrimidine + Ammonia (R09993, EC 3.5.99.2). Catalysed by thiaminase (transcriptional activator TenA): tenA.

[Modules complete in this genome]
- Thiamine salvage pathway, HMP/HET => TMP (M00899)
